Isopentenyl diphosphate biosynthesis via DXP pathway in Oryza barthii

Class: Isoprenoid biosynthesis. Proteins placed by automatic annotation (unreviewed entries).

Sub-pathway: isopentenyl diphosphate from 1-deoxy-D-xylulose 5-phosphate
Step 1 of 6: 1-deoxy-D-xylulose-5-phosphate reductoisomerase (EC 1.1.1.267). Genes: OBART01G00500 (A0A0D3EIQ0)
  2-C-methyl-D-erythritol 4-phosphate + NADP(+) = 1-deoxy-D-xylulose 5-phosphate + NADPH + H(+) [RHEA:13717]
Step 4 of 6: 2-C-methyl-D-erythritol 2,4-cyclodiphosphate synthase (EC 4.6.1.12). Genes: OBART02G27930 (A0A0D3F8W8)
  4-CDP-2-C-methyl-D-erythritol 2-phosphate = 2-C-methyl-D-erythritol 2,4-cyclic diphosphate + CMP [RHEA:23864]

Not placed at a step:
Other members. Genes: OBART01G39790 (A0A0D3EX59)
